Glutathione metabolism in Methylophaga frappieri

Class: Sulfur metabolism. Proteins placed by automatic annotation (unreviewed entries).

Member: glutathione gamma-glutamate hydrolase (EC 3.4.19.13); gamma-glutamyltransferase (EC 2.3.2.2). Genes: Q7C_642 (I1YFX0)
  an S-substituted glutathione + H2O = an S-substituted L-cysteinylglycine + L-glutamate [RHEA:59468]
  glutathione + H2O = L-cysteinylglycine + L-glutamate [RHEA:28807]
  an N-terminal (5-L-glutamyl)-[peptide] + an alpha-amino acid = 5-L-glutamyl amino acid + an N-terminal L-alpha-aminoacyl-[peptide] [RHEA:23904]
